One subsystem of KBase model GCF_000328665.1, a genome-scale metabolic model of Methanomethylovorans hollandica DSM 15978: 13 reactions and 5 genes.
The model file names no subsystems; reactions are grouped by the subsystem or pathway that their identifiers have in BiGG, VMH, KEGG or MetaCyc, so a group may be only a fragment of its pathway.

1. biotin-carboxyl-carrier-protein:carbon-dioxide ligase (ADP-forming), EC 6.3.4.14
   ATP + H2CO3 + Holo-[carboxylase] <=> ADP + Phosphate + H+ + Carboxybiotin-carboxyl-carrier protein  (cytosol)
   Genes: METHO_RS03835
   KEGG R04385

2. (3R)-3-Hydroxypalmitoyl-[acyl-carrier-protein]:NADP+ oxidoreductase, EC 1.1.1.100, 2.3.1.85, 2.3.1.86
   NADP + R-3-hydroxypalmitoyl-acyl-carrierprotein- <=> NADPH + 3-oxohexadecanoyl-acp  (cytosol)
   Genes: METHO_RS06530 and METHO_RS11750
   KEGG R04543

3. (3R)-3-Hydroxydodecanoyl-[acyl-carrier-protein]:NADP+ oxidoreductase, EC 1.1.1.100, 2.3.1.85, 2.3.1.86
   NADP + D-3-Hydroxydodecanoyl-[acp] <=> NADPH + 3-oxododecanoyl-acp  (cytosol)
   Genes: METHO_RS06530 and METHO_RS11750
   KEGG R04964

4. (3R)-3-Hydroxydecanoyl-[acyl-carrier-protein]:NADP+ oxidoreductase, EC 1.1.1.100, 2.3.1.85, 2.3.1.86
   NADP + (R)-3-Hydroxydecanoyl-[acyl-carrier protein] <=> NADPH + H+ + 3-oxodecanoyl-acp  (cytosol)
   Genes: METHO_RS06530 and METHO_RS11750
   KEGG R04534

5. (3R)-3-Hydroxyhexanoyl-[acyl-carrier-protein]:NADP+ oxidoreductase, EC 1.1.1.100, 2.3.1.85, 2.3.1.86
   NADP + D-3-Hydroxyhexanoyl-[acp] <=> NADPH + 3-Oxohexanoyl-[acp]  (cytosol)
   Genes: METHO_RS06530 and METHO_RS11750
   KEGG R04953

6. fatty-acid--CoA ligase (hexadecenoate), peroxisomal
   ATP + CoA + hexadecenoate => PPi + AMP + Hexadecenoyl-CoA  (cytosol)
   Genes: METHO_RS09110 and METHO_RS11765

7. (3R)-3-Hydroxybutanoyl-[acyl-carrier protein]:NADP+ oxidoreductase, EC 1.1.1.100, 2.3.1.85, 2.3.1.86
   NADP + (R)-3-Hydroxybutanoyl-[acyl-carrier protein] <=> NADPH + Acetoacetyl-ACP  (cytosol)
   Genes: METHO_RS06530 and METHO_RS11750
   KEGG R04533

8. FabH, EC 2.3.1.180
   CoA + CO2 + Acetoacetyl-ACP => Acetyl-CoA + Malonyl-acyl-carrierprotein-  (cytosol)

9. Palmitate:CoA ligase (AMP-forming), EC 6.2.1.3
   ATP + CoA + Palmitate => PPi + AMP + H+ + Palmitoyl-CoA  (cytosol)
   Genes: METHO_RS09110 and METHO_RS11765
   KEGG R01280

10. (3R)-3-Hydroxytetradecanoyl-[acyl-carrier-protein]:NADP+ oxidoreductase, EC 1.1.1.100, 2.3.1.85, 2.3.1.86
   NADP + HMA <=> NADPH + 3-oxotetradecanoyl-acp  (cytosol)
   Genes: METHO_RS06530 and METHO_RS11750
   KEGG R04566

11. (3R)-3-Hydroxyoctanoyl-[acyl-carrier-protein]:NADP+ oxidoreductase, EC 1.1.1.100, 2.3.1.85, 2.3.1.86
   NADP + (R)-3-Hydroxyoctanoyl-[acyl-carrier protein] <=> NADPH + H+ + 3-oxooctanoyl-acp  (cytosol)
   Genes: METHO_RS06530 and METHO_RS11750
   KEGG R04536

12. fatty-acyl-ACP synthase (n-C14:0ACP), mitochondrial
   H2O + 2 NADP + CO2 + Myristoyl-ACP + ACP => 2 NADPH + 2 H+ + Dodecanoyl-ACP + Malonyl-acyl-carrierprotein-  (cytosol)

13. Myristicoyl-CoA desaturase (n-C14:0CoA -> n-C14:1CoA)
   2 H2O + NADP + Tetradecenoyl-CoA => NADPH + O2 + 2 H+ + Myristoyl-CoA  (cytosol)

Genes: METHO_RS03835, METHO_RS06530, METHO_RS11750, METHO_RS09110, METHO_RS11765

Subsystem: Fatty acid biosynthesis